Path2Models BMID000000142292: Carotenoid biosynthesis
Organism: beta proteobacterium CB
1 reaction and 1 gene.
The model assigns no subsystems; reactions are grouped by the KEGG pathway of their KEGG reaction, so a group may be only a fragment of its pathway. Arrows are two-way because the pipeline did not curate directions.

1. farnesyl-diphosphate:farnesyl-diphosphate farnesyltransferase, EC 2.5.1.-, 2.5.1.103, 2.5.1.21, 2.5.1.96
   2 Farnesyl diphosphate ⇌ diphosphate(3-) + presqualene diphosphate  (intracellular)
   Genes: D521_0190
   KEGG R00702